Target: HIGD2A
Organism: Homo sapiens
Evidence: text mining, prediction, high-throughput screens or automatic expansion of pathway diagrams; not curated as such by hand
Identifier: Q9BW72
Protein name: HIG1 domain family member 2A, mitochondrial

Text-mined or predicted regulation:
STAT1 (Signal transducer and activator of transcription 1-alpha/beta) regulates transcription of HIGD2A [PAZAR, DoRothEA confidence D; PMID 17558387]
Transcription factors without a cited paper, each regulates transcription of HIGD2A: ETS1, HNF4A, SPI1 [PAZAR, DoRothEA confidence D]; MAX, MYC [ENCODE-proximal]; SIX5 [ENCODE-proximal, ReMap, DoRothEA confidence D]; THAP11, ZBTB33 [ReMap, DoRothEA confidence D]; ZNF263 [ENCODE-proximal, PAZAR, DoRothEA confidence D]

Intercellular roles and location: intracellular, transmembrane